DTTP biosynthesis in Paraburkholderia phytofirmans OLGA172

Class: Pyrimidine metabolism. Proteins placed by automatic annotation (unreviewed entries).

Member: thymidylate synthase (EC 2.1.1.45). Genes: thyA (AYM40_14895, A0A161HP09)
  dUMP + (6R)-5,10-methylene-5,6,7,8-tetrahydrofolate = 7,8-dihydrofolate + dTMP [RHEA:12104]
